AGORA2 Paenibacillus graminis RSA19: Transport, extracellular (part 1 of 3)
Organism: Paenibacillus graminis RSA19
146 reactions and 234 genes.
Reactions are grouped by the subsystem they have in other AGORA2 strains.

1. 1,2 diacylglycerol transport (extracellular to cytoplasm, n-C18:0)
   1,2-Diacyl-sn-glycerol (dioctadecanoyl, n-C18:0) [extracellular] -> 1,2-Diacyl-sn-glycerol (dioctadecanoyl, n-C18:0) [cytoplasm]

2. meso-2,6-Diaminoheptanedioate transport via proton symport, reversible
   meso-2,6-Diaminoheptanedioate [extracellular] + proton [extracellular] <-> meso-2,6-Diaminoheptanedioate [cytoplasm] + proton [cytoplasm]

3. Acetaldehyde Reversible Transport
   Acetaldehyde [extracellular] <-> Acetaldehyde [cytoplasm]

4. N-acetylglucosamine transport via proton symport irreversible
   N-acetyl-D-glucosamine [extracellular] + proton [extracellular] -> N-acetyl-D-glucosamine [cytoplasm] + proton [cytoplasm]

5. N-Acetyl-D-glucosamine transport via PEP:Pyr PTS, EC 2.7.1.69
   N-acetyl-D-glucosamine [extracellular] + Phosphoenolpyruvate [cytoplasm] -> N-acetyl-D-glucosamine 6-phosphate(2-) [cytoplasm] + Pyruvate [cytoplasm]
   Genes: (Paenibacillus_graminis_RSA19.RAST.CDS.3289 or Paenibacillus_graminis_RSA19.RAST.CDS.7240) and (Paenibacillus_graminis_RSA19.RAST.CDS.7239 or Paenibacillus_graminis_RSA19.RAST.CDS.7113) and Paenibacillus_graminis_RSA19.RAST.CDS.3290 and (Paenibacillus_graminis_RSA19.RAST.CDS.7239 or Paenibacillus_graminis_RSA19.RAST.CDS.7113)

6. acetate transporter
   Acetate [extracellular] <-> Acetate [cytoplasm]

7. Adenosylcobalamin transport via ABC system
   Adenosylcobalamin [extracellular] + ATP [cytoplasm] + Water [cytoplasm] -> Adenosylcobalamin [cytoplasm] + ADP [cytoplasm] + proton [cytoplasm] + hydrogenphosphate [cytoplasm]
   Genes: Paenibacillus_graminis_RSA19.RAST.CDS.510 and Paenibacillus_graminis_RSA19.RAST.CDS.511 and unknown gene

8. L-alanyl-L-aspartate transport via ABC system
   L-alanyl-L-aspartate [extracellular] + ATP [cytoplasm] + Water [cytoplasm] -> ADP [cytoplasm] + L-alanyl-L-aspartate [cytoplasm] + proton [cytoplasm] + hydrogenphosphate [cytoplasm]
   Genes: Paenibacillus_graminis_RSA19.RAST.CDS.2725 or Paenibacillus_graminis_RSA19.RAST.CDS.1158 or Paenibacillus_graminis_RSA19.RAST.CDS.6429 or Paenibacillus_graminis_RSA19.RAST.CDS.7327 or Paenibacillus_graminis_RSA19.RAST.CDS.6354 or Paenibacillus_graminis_RSA19.RAST.CDS.4035 or Paenibacillus_graminis_RSA19.RAST.CDS.3691 or Paenibacillus_graminis_RSA19.RAST.CDS.5051 or Paenibacillus_graminis_RSA19.RAST.CDS.2105 or Paenibacillus_graminis_RSA19.RAST.CDS.205 or Paenibacillus_graminis_RSA19.RAST.CDS.2107 or Paenibacillus_graminis_RSA19.RAST.CDS.6427 or Paenibacillus_graminis_RSA19.RAST.CDS.2555 or Paenibacillus_graminis_RSA19.RAST.CDS.6428 or Paenibacillus_graminis_RSA19.RAST.CDS.7326 or Paenibacillus_graminis_RSA19.RAST.CDS.4034 or Paenibacillus_graminis_RSA19.RAST.CDS.2724 or Paenibacillus_graminis_RSA19.RAST.CDS.2106 or Paenibacillus_graminis_RSA19.RAST.CDS.1373 or Paenibacillus_graminis_RSA19.RAST.CDS.5050 or Paenibacillus_graminis_RSA19.RAST.CDS.204 or Paenibacillus_graminis_RSA19.RAST.CDS.2554 or Paenibacillus_graminis_RSA19.RAST.CDS.3692 or Paenibacillus_graminis_RSA19.RAST.CDS.4031 or Paenibacillus_graminis_RSA19.RAST.CDS.202 or Paenibacillus_graminis_RSA19.RAST.CDS.7328 or Paenibacillus_graminis_RSA19.RAST.CDS.3516 or Paenibacillus_graminis_RSA19.RAST.CDS.2721 or Paenibacillus_graminis_RSA19.RAST.CDS.5052 or Paenibacillus_graminis_RSA19.RAST.CDS.6084 or Paenibacillus_graminis_RSA19.RAST.CDS.6425 or Paenibacillus_graminis_RSA19.RAST.CDS.2557 or Paenibacillus_graminis_RSA19.RAST.CDS.2109 or Paenibacillus_graminis_RSA19.RAST.CDS.3031

9. L-alanyl-L-glutamine transport via ABC system
   L-alanyl-L-glutamine [extracellular] + ATP [cytoplasm] + Water [cytoplasm] -> ADP [cytoplasm] + L-alanyl-L-glutamine [cytoplasm] + proton [cytoplasm] + hydrogenphosphate [cytoplasm]
   Genes: Paenibacillus_graminis_RSA19.RAST.CDS.205 or Paenibacillus_graminis_RSA19.RAST.CDS.2105 or Paenibacillus_graminis_RSA19.RAST.CDS.5051 or Paenibacillus_graminis_RSA19.RAST.CDS.3691 or Paenibacillus_graminis_RSA19.RAST.CDS.4035 or Paenibacillus_graminis_RSA19.RAST.CDS.6354 or Paenibacillus_graminis_RSA19.RAST.CDS.6429 or Paenibacillus_graminis_RSA19.RAST.CDS.7327 or Paenibacillus_graminis_RSA19.RAST.CDS.1158 or Paenibacillus_graminis_RSA19.RAST.CDS.2725 or Paenibacillus_graminis_RSA19.RAST.CDS.2107 or Paenibacillus_graminis_RSA19.RAST.CDS.6427 or Paenibacillus_graminis_RSA19.RAST.CDS.2555 or Paenibacillus_graminis_RSA19.RAST.CDS.1373 or Paenibacillus_graminis_RSA19.RAST.CDS.5050 or Paenibacillus_graminis_RSA19.RAST.CDS.204 or Paenibacillus_graminis_RSA19.RAST.CDS.3692 or Paenibacillus_graminis_RSA19.RAST.CDS.2554 or Paenibacillus_graminis_RSA19.RAST.CDS.2724 or Paenibacillus_graminis_RSA19.RAST.CDS.2106 or Paenibacillus_graminis_RSA19.RAST.CDS.6428 or Paenibacillus_graminis_RSA19.RAST.CDS.7326 or Paenibacillus_graminis_RSA19.RAST.CDS.4034 or Paenibacillus_graminis_RSA19.RAST.CDS.202 or Paenibacillus_graminis_RSA19.RAST.CDS.4031 or Paenibacillus_graminis_RSA19.RAST.CDS.3516 or Paenibacillus_graminis_RSA19.RAST.CDS.7328 or Paenibacillus_graminis_RSA19.RAST.CDS.6425 or Paenibacillus_graminis_RSA19.RAST.CDS.2557 or Paenibacillus_graminis_RSA19.RAST.CDS.6084 or Paenibacillus_graminis_RSA19.RAST.CDS.2109 or Paenibacillus_graminis_RSA19.RAST.CDS.3031 or Paenibacillus_graminis_RSA19.RAST.CDS.2721 or Paenibacillus_graminis_RSA19.RAST.CDS.5052

10. L-alanyl-L-glutamate transport via ABC system
   L-alanyl-L-glutamate [extracellular] + ATP [cytoplasm] + Water [cytoplasm] -> ADP [cytoplasm] + L-alanyl-L-glutamate [cytoplasm] + proton [cytoplasm] + hydrogenphosphate [cytoplasm]
   Genes: Paenibacillus_graminis_RSA19.RAST.CDS.1158 or Paenibacillus_graminis_RSA19.RAST.CDS.2725 or Paenibacillus_graminis_RSA19.RAST.CDS.6429 or Paenibacillus_graminis_RSA19.RAST.CDS.7327 or Paenibacillus_graminis_RSA19.RAST.CDS.4035 or Paenibacillus_graminis_RSA19.RAST.CDS.3691 or Paenibacillus_graminis_RSA19.RAST.CDS.6354 or Paenibacillus_graminis_RSA19.RAST.CDS.205 or Paenibacillus_graminis_RSA19.RAST.CDS.2105 or Paenibacillus_graminis_RSA19.RAST.CDS.5051 or Paenibacillus_graminis_RSA19.RAST.CDS.2555 or Paenibacillus_graminis_RSA19.RAST.CDS.2107 or Paenibacillus_graminis_RSA19.RAST.CDS.6427 or Paenibacillus_graminis_RSA19.RAST.CDS.4034 or Paenibacillus_graminis_RSA19.RAST.CDS.7326 or Paenibacillus_graminis_RSA19.RAST.CDS.6428 or Paenibacillus_graminis_RSA19.RAST.CDS.2106 or Paenibacillus_graminis_RSA19.RAST.CDS.2724 or Paenibacillus_graminis_RSA19.RAST.CDS.3692 or Paenibacillus_graminis_RSA19.RAST.CDS.2554 or Paenibacillus_graminis_RSA19.RAST.CDS.5050 or Paenibacillus_graminis_RSA19.RAST.CDS.204 or Paenibacillus_graminis_RSA19.RAST.CDS.1373 or Paenibacillus_graminis_RSA19.RAST.CDS.4031 or Paenibacillus_graminis_RSA19.RAST.CDS.202 or Paenibacillus_graminis_RSA19.RAST.CDS.7328 or Paenibacillus_graminis_RSA19.RAST.CDS.3516 or Paenibacillus_graminis_RSA19.RAST.CDS.5052 or Paenibacillus_graminis_RSA19.RAST.CDS.2721 or Paenibacillus_graminis_RSA19.RAST.CDS.6084 or Paenibacillus_graminis_RSA19.RAST.CDS.6425 or Paenibacillus_graminis_RSA19.RAST.CDS.2557 or Paenibacillus_graminis_RSA19.RAST.CDS.2109 or Paenibacillus_graminis_RSA19.RAST.CDS.3031

11. L-alanylglycine transport via ABC system
   L-alanylglycine [extracellular] + ATP [cytoplasm] + Water [cytoplasm] -> ADP [cytoplasm] + L-alanylglycine [cytoplasm] + proton [cytoplasm] + hydrogenphosphate [cytoplasm]
   Genes: Paenibacillus_graminis_RSA19.RAST.CDS.2725 or Paenibacillus_graminis_RSA19.RAST.CDS.1158 or Paenibacillus_graminis_RSA19.RAST.CDS.7327 or Paenibacillus_graminis_RSA19.RAST.CDS.6429 or Paenibacillus_graminis_RSA19.RAST.CDS.4035 or Paenibacillus_graminis_RSA19.RAST.CDS.3691 or Paenibacillus_graminis_RSA19.RAST.CDS.6354 or Paenibacillus_graminis_RSA19.RAST.CDS.205 or Paenibacillus_graminis_RSA19.RAST.CDS.5051 or Paenibacillus_graminis_RSA19.RAST.CDS.2105 or Paenibacillus_graminis_RSA19.RAST.CDS.2555 or Paenibacillus_graminis_RSA19.RAST.CDS.6427 or Paenibacillus_graminis_RSA19.RAST.CDS.2107 or Paenibacillus_graminis_RSA19.RAST.CDS.1373 or Paenibacillus_graminis_RSA19.RAST.CDS.5050 or Paenibacillus_graminis_RSA19.RAST.CDS.204 or Paenibacillus_graminis_RSA19.RAST.CDS.3692 or Paenibacillus_graminis_RSA19.RAST.CDS.2554 or Paenibacillus_graminis_RSA19.RAST.CDS.2724 or Paenibacillus_graminis_RSA19.RAST.CDS.2106 or Paenibacillus_graminis_RSA19.RAST.CDS.6428 or Paenibacillus_graminis_RSA19.RAST.CDS.7326 or Paenibacillus_graminis_RSA19.RAST.CDS.4034 or Paenibacillus_graminis_RSA19.RAST.CDS.7328 or Paenibacillus_graminis_RSA19.RAST.CDS.3516 or Paenibacillus_graminis_RSA19.RAST.CDS.4031 or Paenibacillus_graminis_RSA19.RAST.CDS.202 or Paenibacillus_graminis_RSA19.RAST.CDS.5052 or Paenibacillus_graminis_RSA19.RAST.CDS.2721 or Paenibacillus_graminis_RSA19.RAST.CDS.2109 or Paenibacillus_graminis_RSA19.RAST.CDS.2557 or Paenibacillus_graminis_RSA19.RAST.CDS.6425 or Paenibacillus_graminis_RSA19.RAST.CDS.6084 or Paenibacillus_graminis_RSA19.RAST.CDS.3031

12. L-alanyl-L-histidine transport via ABC system
   L-alanyl-L-histidine [extracellular] + ATP [cytoplasm] + Water [cytoplasm] -> ADP [cytoplasm] + L-alanyl-L-histidine [cytoplasm] + proton [cytoplasm] + hydrogenphosphate [cytoplasm]
   Genes: Paenibacillus_graminis_RSA19.RAST.CDS.6429 or Paenibacillus_graminis_RSA19.RAST.CDS.7327 or Paenibacillus_graminis_RSA19.RAST.CDS.3691 or Paenibacillus_graminis_RSA19.RAST.CDS.4035 or Paenibacillus_graminis_RSA19.RAST.CDS.6354 or Paenibacillus_graminis_RSA19.RAST.CDS.2725 or Paenibacillus_graminis_RSA19.RAST.CDS.1158 or Paenibacillus_graminis_RSA19.RAST.CDS.205 or Paenibacillus_graminis_RSA19.RAST.CDS.5051 or Paenibacillus_graminis_RSA19.RAST.CDS.2105 or Paenibacillus_graminis_RSA19.RAST.CDS.2555 or Paenibacillus_graminis_RSA19.RAST.CDS.6427 or Paenibacillus_graminis_RSA19.RAST.CDS.2107 or Paenibacillus_graminis_RSA19.RAST.CDS.204 or Paenibacillus_graminis_RSA19.RAST.CDS.5050 or Paenibacillus_graminis_RSA19.RAST.CDS.3692 or Paenibacillus_graminis_RSA19.RAST.CDS.2554 or Paenibacillus_graminis_RSA19.RAST.CDS.1373 or Paenibacillus_graminis_RSA19.RAST.CDS.2106 or Paenibacillus_graminis_RSA19.RAST.CDS.2724 or Paenibacillus_graminis_RSA19.RAST.CDS.4034 or Paenibacillus_graminis_RSA19.RAST.CDS.6428 or Paenibacillus_graminis_RSA19.RAST.CDS.7326 or Paenibacillus_graminis_RSA19.RAST.CDS.3516 or Paenibacillus_graminis_RSA19.RAST.CDS.7328 or Paenibacillus_graminis_RSA19.RAST.CDS.202 or Paenibacillus_graminis_RSA19.RAST.CDS.4031 or Paenibacillus_graminis_RSA19.RAST.CDS.5052 or Paenibacillus_graminis_RSA19.RAST.CDS.2721 or Paenibacillus_graminis_RSA19.RAST.CDS.6084 or Paenibacillus_graminis_RSA19.RAST.CDS.6425 or Paenibacillus_graminis_RSA19.RAST.CDS.2557 or Paenibacillus_graminis_RSA19.RAST.CDS.2109 or Paenibacillus_graminis_RSA19.RAST.CDS.3031

13. L-alanyl-L-leucine transport via ABC system
   L-alanyl-L-leucine [extracellular] + ATP [cytoplasm] + Water [cytoplasm] -> ADP [cytoplasm] + L-alanyl-L-leucine [cytoplasm] + proton [cytoplasm] + hydrogenphosphate [cytoplasm]
   Genes: Paenibacillus_graminis_RSA19.RAST.CDS.2725 or Paenibacillus_graminis_RSA19.RAST.CDS.1158 or Paenibacillus_graminis_RSA19.RAST.CDS.6354 or Paenibacillus_graminis_RSA19.RAST.CDS.4035 or Paenibacillus_graminis_RSA19.RAST.CDS.3691 or Paenibacillus_graminis_RSA19.RAST.CDS.7327 or Paenibacillus_graminis_RSA19.RAST.CDS.6429 or Paenibacillus_graminis_RSA19.RAST.CDS.5051 or Paenibacillus_graminis_RSA19.RAST.CDS.2105 or Paenibacillus_graminis_RSA19.RAST.CDS.205 or Paenibacillus_graminis_RSA19.RAST.CDS.2555 or Paenibacillus_graminis_RSA19.RAST.CDS.6427 or Paenibacillus_graminis_RSA19.RAST.CDS.2107 or Paenibacillus_graminis_RSA19.RAST.CDS.1373 or Paenibacillus_graminis_RSA19.RAST.CDS.5050 or Paenibacillus_graminis_RSA19.RAST.CDS.204 or Paenibacillus_graminis_RSA19.RAST.CDS.3692 or Paenibacillus_graminis_RSA19.RAST.CDS.2554 or Paenibacillus_graminis_RSA19.RAST.CDS.6428 or Paenibacillus_graminis_RSA19.RAST.CDS.7326 or Paenibacillus_graminis_RSA19.RAST.CDS.4034 or Paenibacillus_graminis_RSA19.RAST.CDS.2724 or Paenibacillus_graminis_RSA19.RAST.CDS.2106 or Paenibacillus_graminis_RSA19.RAST.CDS.4031 or Paenibacillus_graminis_RSA19.RAST.CDS.202 or Paenibacillus_graminis_RSA19.RAST.CDS.7328 or Paenibacillus_graminis_RSA19.RAST.CDS.3516 or Paenibacillus_graminis_RSA19.RAST.CDS.2721 or Paenibacillus_graminis_RSA19.RAST.CDS.5052 or Paenibacillus_graminis_RSA19.RAST.CDS.3031 or Paenibacillus_graminis_RSA19.RAST.CDS.6425 or Paenibacillus_graminis_RSA19.RAST.CDS.6084 or Paenibacillus_graminis_RSA19.RAST.CDS.2557 or Paenibacillus_graminis_RSA19.RAST.CDS.2109

14. L-alanyl-L-threonine transport via ABC system
   L-alanyl-L-threonine [extracellular] + ATP [cytoplasm] + Water [cytoplasm] -> ADP [cytoplasm] + L-alanyl-L-threonine [cytoplasm] + proton [cytoplasm] + hydrogenphosphate [cytoplasm]
   Genes: Paenibacillus_graminis_RSA19.RAST.CDS.6354 or Paenibacillus_graminis_RSA19.RAST.CDS.3691 or Paenibacillus_graminis_RSA19.RAST.CDS.4035 or Paenibacillus_graminis_RSA19.RAST.CDS.7327 or Paenibacillus_graminis_RSA19.RAST.CDS.6429 or Paenibacillus_graminis_RSA19.RAST.CDS.2725 or Paenibacillus_graminis_RSA19.RAST.CDS.1158 or Paenibacillus_graminis_RSA19.RAST.CDS.5051 or Paenibacillus_graminis_RSA19.RAST.CDS.2105 or Paenibacillus_graminis_RSA19.RAST.CDS.205 or Paenibacillus_graminis_RSA19.RAST.CDS.6427 or Paenibacillus_graminis_RSA19.RAST.CDS.2107 or Paenibacillus_graminis_RSA19.RAST.CDS.2555 or Paenibacillus_graminis_RSA19.RAST.CDS.1373 or Paenibacillus_graminis_RSA19.RAST.CDS.204 or Paenibacillus_graminis_RSA19.RAST.CDS.5050 or Paenibacillus_graminis_RSA19.RAST.CDS.3692 or Paenibacillus_graminis_RSA19.RAST.CDS.2554 or Paenibacillus_graminis_RSA19.RAST.CDS.2724 or Paenibacillus_graminis_RSA19.RAST.CDS.2106 or Paenibacillus_graminis_RSA19.RAST.CDS.6428 or Paenibacillus_graminis_RSA19.RAST.CDS.7326 or Paenibacillus_graminis_RSA19.RAST.CDS.4034 or Paenibacillus_graminis_RSA19.RAST.CDS.3516 or Paenibacillus_graminis_RSA19.RAST.CDS.7328 or Paenibacillus_graminis_RSA19.RAST.CDS.202 or Paenibacillus_graminis_RSA19.RAST.CDS.4031 or Paenibacillus_graminis_RSA19.RAST.CDS.6425 or Paenibacillus_graminis_RSA19.RAST.CDS.2557 or Paenibacillus_graminis_RSA19.RAST.CDS.6084 or Paenibacillus_graminis_RSA19.RAST.CDS.2109 or Paenibacillus_graminis_RSA19.RAST.CDS.3031 or Paenibacillus_graminis_RSA19.RAST.CDS.2721 or Paenibacillus_graminis_RSA19.RAST.CDS.5052

15. arbutin transport via PEP:Pyr PTS
   Arbutin [extracellular] + Phosphoenolpyruvate [cytoplasm] -> Arbutin 6-phosphate [cytoplasm] + Pyruvate [cytoplasm]
   Genes: (Paenibacillus_graminis_RSA19.RAST.CDS.7112 or Paenibacillus_graminis_RSA19.RAST.CDS.5803 or Paenibacillus_graminis_RSA19.RAST.CDS.427 or Paenibacillus_graminis_RSA19.RAST.CDS.1748 or Paenibacillus_graminis_RSA19.RAST.CDS.3315 or Paenibacillus_graminis_RSA19.RAST.CDS.5605 or Paenibacillus_graminis_RSA19.RAST.CDS.1283 or Paenibacillus_graminis_RSA19.RAST.CDS.4482 or Paenibacillus_graminis_RSA19.RAST.CDS.425) and (Paenibacillus_graminis_RSA19.RAST.CDS.7112 or Paenibacillus_graminis_RSA19.RAST.CDS.5803 or Paenibacillus_graminis_RSA19.RAST.CDS.427 or Paenibacillus_graminis_RSA19.RAST.CDS.5605 or Paenibacillus_graminis_RSA19.RAST.CDS.3315 or Paenibacillus_graminis_RSA19.RAST.CDS.4482 or Paenibacillus_graminis_RSA19.RAST.CDS.1283 or Paenibacillus_graminis_RSA19.RAST.CDS.425 or Paenibacillus_graminis_RSA19.RAST.CDS.1748) and Paenibacillus_graminis_RSA19.RAST.CDS.3290 and (Paenibacillus_graminis_RSA19.RAST.CDS.7112 or Paenibacillus_graminis_RSA19.RAST.CDS.5803 or Paenibacillus_graminis_RSA19.RAST.CDS.427 or Paenibacillus_graminis_RSA19.RAST.CDS.1748 or Paenibacillus_graminis_RSA19.RAST.CDS.5605 or Paenibacillus_graminis_RSA19.RAST.CDS.3315 or Paenibacillus_graminis_RSA19.RAST.CDS.1283 or Paenibacillus_graminis_RSA19.RAST.CDS.4482 or Paenibacillus_graminis_RSA19.RAST.CDS.425) and (Paenibacillus_graminis_RSA19.RAST.CDS.3289 or Paenibacillus_graminis_RSA19.RAST.CDS.7240)

16. L-arabinose transport via ABC system, EC 3.6.3.17
   L-arabinose [extracellular] + ATP [cytoplasm] + Water [cytoplasm] -> ADP [cytoplasm] + L-arabinose [cytoplasm] + proton [cytoplasm] + hydrogenphosphate [cytoplasm]
   Genes: ((Paenibacillus_graminis_RSA19.RAST.CDS.3560 or Paenibacillus_graminis_RSA19.RAST.CDS.5507 or Paenibacillus_graminis_RSA19.RAST.CDS.7346 or Paenibacillus_graminis_RSA19.RAST.CDS.2845 or Paenibacillus_graminis_RSA19.RAST.CDS.6339 or Paenibacillus_graminis_RSA19.RAST.CDS.334 or Paenibacillus_graminis_RSA19.RAST.CDS.2427 or Paenibacillus_graminis_RSA19.RAST.CDS.5010 or Paenibacillus_graminis_RSA19.RAST.CDS.4870 or Paenibacillus_graminis_RSA19.RAST.CDS.1946 or Paenibacillus_graminis_RSA19.RAST.CDS.6349 or Paenibacillus_graminis_RSA19.RAST.CDS.732 or Paenibacillus_graminis_RSA19.RAST.CDS.4943 or Paenibacillus_graminis_RSA19.RAST.CDS.3451 or Paenibacillus_graminis_RSA19.RAST.CDS.461 or Paenibacillus_graminis_RSA19.RAST.CDS.1249) and (Paenibacillus_graminis_RSA19.RAST.CDS.2846 or Paenibacillus_graminis_RSA19.RAST.CDS.3559 or Paenibacillus_graminis_RSA19.RAST.CDS.3453 or Paenibacillus_graminis_RSA19.RAST.CDS.731 or Paenibacillus_graminis_RSA19.RAST.CDS.2429 or Paenibacillus_graminis_RSA19.RAST.CDS.5011 or Paenibacillus_graminis_RSA19.RAST.CDS.7345 or Paenibacillus_graminis_RSA19.RAST.CDS.3465 or Paenibacillus_graminis_RSA19.RAST.CDS.78 or Paenibacillus_graminis_RSA19.RAST.CDS.1247) and (Paenibacillus_graminis_RSA19.RAST.CDS.2428 or Paenibacillus_graminis_RSA19.RAST.CDS.77 or Paenibacillus_graminis_RSA19.RAST.CDS.463 or Paenibacillus_graminis_RSA19.RAST.CDS.3466 or Paenibacillus_graminis_RSA19.RAST.CDS.1248 or Paenibacillus_graminis_RSA19.RAST.CDS.3452 or Paenibacillus_graminis_RSA19.RAST.CDS.3558 or Paenibacillus_graminis_RSA19.RAST.CDS.730 or Paenibacillus_graminis_RSA19.RAST.CDS.1944 or Paenibacillus_graminis_RSA19.RAST.CDS.4871 or Paenibacillus_graminis_RSA19.RAST.CDS.2847 or Paenibacillus_graminis_RSA19.RAST.CDS.417 or Paenibacillus_graminis_RSA19.RAST.CDS.7344)) or Paenibacillus_graminis_RSA19.RAST.CDS.7085 or Paenibacillus_graminis_RSA19.RAST.CDS.4634 or Paenibacillus_graminis_RSA19.RAST.CDS.4635 or Paenibacillus_graminis_RSA19.RAST.CDS.4636

17. arsenobetaine transport in via ABC system
   Arsenobetaine [extracellular] + ATP [cytoplasm] + Water [cytoplasm] -> ADP [cytoplasm] + Arsenobetaine [cytoplasm] + proton [cytoplasm] + hydrogenphosphate [cytoplasm]
   Genes: Paenibacillus_graminis_RSA19.RAST.CDS.6561 and Paenibacillus_graminis_RSA19.RAST.CDS.6562 and Paenibacillus_graminis_RSA19.RAST.CDS.6560

18. arsenite transport via diffusion
   arsenite [extracellular] <-> arsenite [cytoplasm]
   Genes: Paenibacillus_graminis_RSA19.RAST.CDS.6581

19. Arsenate transport via permease
   arsenate [extracellular] <-> arsenate [cytoplasm]
   Genes: Paenibacillus_graminis_RSA19.RAST.CDS.6581

20. Biotin transport via ABC system
   ATP [cytoplasm] + Biotin [extracellular] + Water [cytoplasm] -> ADP [cytoplasm] + Biotin [cytoplasm] + proton [cytoplasm] + hydrogenphosphate [cytoplasm]
   Genes: Paenibacillus_graminis_RSA19.RAST.CDS.4405

21. butanesulfonate transport via ABC system
   ATP [cytoplasm] + butanesulfonate [extracellular] + Water [cytoplasm] -> ADP [cytoplasm] + butanesulfonate [cytoplasm] + proton [cytoplasm] + hydrogenphosphate [cytoplasm]
   Genes: Paenibacillus_graminis_RSA19.RAST.CDS.3721 and Paenibacillus_graminis_RSA19.RAST.CDS.2741 and (Paenibacillus_graminis_RSA19.RAST.CDS.3720 or Paenibacillus_graminis_RSA19.RAST.CDS.6507 or Paenibacillus_graminis_RSA19.RAST.CDS.2641)

22. Benzamide transport via proton symport
   Benzamide [extracellular] + proton [extracellular] <-> Benzamide [cytoplasm] + proton [cytoplasm]

23. beta-glucuronidase reaction product export Benzoate
   benzoate [cytoplasm] -> benzoate [extracellular]

24. Calcium transport via proton antiport, irreversible
   calcium(2+) [extracellular] + proton [cytoplasm] -> calcium(2+) [cytoplasm] + proton [extracellular]
   Genes: Paenibacillus_graminis_RSA19.RAST.CDS.1166

25. Cob(1)alamin transport via ABC system, EC 3.6.3.33
   ATP [cytoplasm] + Cob(I)alamin [extracellular] + Water [cytoplasm] -> ADP [cytoplasm] + Cob(I)alamin [cytoplasm] + proton [cytoplasm] + hydrogenphosphate [cytoplasm]
   Genes: Paenibacillus_graminis_RSA19.RAST.CDS.510 and Paenibacillus_graminis_RSA19.RAST.CDS.511 and unknown genes

26. Cob(II)alamin transport via ABC system
   ATP [cytoplasm] + Cob(II)alamin [extracellular] + Water [cytoplasm] -> ADP [cytoplasm] + Cob(II)alamin [cytoplasm] + proton [cytoplasm] + hydrogenphosphate [cytoplasm]
   Genes: Paenibacillus_graminis_RSA19.RAST.CDS.510 and unknown gene and Paenibacillus_graminis_RSA19.RAST.CDS.511

27. cadmium transport out via ABC system, EC 3.6.3.3, 3.6.3.46
   ATP [cytoplasm] + Cadmium [cytoplasm] + Water [cytoplasm] -> ADP [cytoplasm] + Cadmium [extracellular] + proton [cytoplasm] + hydrogenphosphate [cytoplasm]
   Genes: Paenibacillus_graminis_RSA19.RAST.CDS.5231 or Paenibacillus_graminis_RSA19.RAST.CDS.3176 or Paenibacillus_graminis_RSA19.RAST.CDS.6498 or Paenibacillus_graminis_RSA19.RAST.CDS.2382

28. cadmium transport out via antiport, reversible
   Cadmium [cytoplasm] + proton [extracellular] + potassium [extracellular] <-> Cadmium [extracellular] + proton [cytoplasm] + potassium [cytoplasm]
   Genes: Paenibacillus_graminis_RSA19.RAST.CDS.3126

29. potassium transport via uniport reversible (facilitated diffusion)
   potassium [extracellular] <-> potassium [cytoplasm]

30. potassium proton antiporter irreversible
   proton [extracellular] + potassium [cytoplasm] -> proton [cytoplasm] + potassium [extracellular]
   Genes: Paenibacillus_graminis_RSA19.RAST.CDS.3147 or Paenibacillus_graminis_RSA19.RAST.CDS.1722 or Paenibacillus_graminis_RSA19.RAST.CDS.5203 or Paenibacillus_graminis_RSA19.RAST.CDS.3146

31. H+/K+ Gastric/Non-Gastric P-ATPase And ABC ATPase, EC 3.6.3.10, 3.6.3.12
   ATP [cytoplasm] + Water [cytoplasm] + potassium [extracellular] -> ADP [cytoplasm] + proton [extracellular] + potassium [cytoplasm] + hydrogenphosphate [cytoplasm]
   Genes: Paenibacillus_graminis_RSA19.RAST.CDS.785 or Paenibacillus_graminis_RSA19.RAST.CDS.786 or Paenibacillus_graminis_RSA19.RAST.CDS.784

32. Zinc transport out via antiport
   proton [extracellular] + potassium [extracellular] + Zinc [cytoplasm] <-> proton [cytoplasm] + potassium [cytoplasm] + Zinc [extracellular]
   Genes: Paenibacillus_graminis_RSA19.RAST.CDS.3126

33. zinc transport via ABC system, EC 3.6.3.5
   ATP [cytoplasm] + Water [cytoplasm] + Zinc [extracellular] -> ADP [cytoplasm] + proton [cytoplasm] + hydrogenphosphate [cytoplasm] + Zinc [cytoplasm]
   Genes: (Paenibacillus_graminis_RSA19.RAST.CDS.6005 or Paenibacillus_graminis_RSA19.RAST.CDS.4472) and (Paenibacillus_graminis_RSA19.RAST.CDS.7360 or Paenibacillus_graminis_RSA19.RAST.CDS.4473) and Paenibacillus_graminis_RSA19.RAST.CDS.818

34. Cellobiose transport via ATP transporter
   ATP [cytoplasm] + cellobiose [extracellular] + Water [cytoplasm] -> ADP [cytoplasm] + cellobiose [cytoplasm] + proton [cytoplasm] + hydrogenphosphate [cytoplasm]

35. L-cysteinylglycine transport via ABC system
   ATP [cytoplasm] + L-cysteinylglycine [extracellular] + Water [cytoplasm] -> ADP [cytoplasm] + L-cysteinylglycine [cytoplasm] + proton [cytoplasm] + hydrogenphosphate [cytoplasm]
   Genes: Paenibacillus_graminis_RSA19.RAST.CDS.205 or Paenibacillus_graminis_RSA19.RAST.CDS.5051 or Paenibacillus_graminis_RSA19.RAST.CDS.2105 or Paenibacillus_graminis_RSA19.RAST.CDS.4035 or Paenibacillus_graminis_RSA19.RAST.CDS.3691 or Paenibacillus_graminis_RSA19.RAST.CDS.6354 or Paenibacillus_graminis_RSA19.RAST.CDS.7327 or Paenibacillus_graminis_RSA19.RAST.CDS.6429 or Paenibacillus_graminis_RSA19.RAST.CDS.2725 or Paenibacillus_graminis_RSA19.RAST.CDS.1158 or Paenibacillus_graminis_RSA19.RAST.CDS.2555 or Paenibacillus_graminis_RSA19.RAST.CDS.2107 or Paenibacillus_graminis_RSA19.RAST.CDS.6427 or Paenibacillus_graminis_RSA19.RAST.CDS.4034 or Paenibacillus_graminis_RSA19.RAST.CDS.6428 or Paenibacillus_graminis_RSA19.RAST.CDS.7326 or Paenibacillus_graminis_RSA19.RAST.CDS.2106 or Paenibacillus_graminis_RSA19.RAST.CDS.2724 or Paenibacillus_graminis_RSA19.RAST.CDS.204 or Paenibacillus_graminis_RSA19.RAST.CDS.5050 or Paenibacillus_graminis_RSA19.RAST.CDS.3692 or Paenibacillus_graminis_RSA19.RAST.CDS.2554 or Paenibacillus_graminis_RSA19.RAST.CDS.1373 or Paenibacillus_graminis_RSA19.RAST.CDS.3516 or Paenibacillus_graminis_RSA19.RAST.CDS.7328 or Paenibacillus_graminis_RSA19.RAST.CDS.202 or Paenibacillus_graminis_RSA19.RAST.CDS.4031 or Paenibacillus_graminis_RSA19.RAST.CDS.2109 or Paenibacillus_graminis_RSA19.RAST.CDS.6084 or Paenibacillus_graminis_RSA19.RAST.CDS.6425 or Paenibacillus_graminis_RSA19.RAST.CDS.2557 or Paenibacillus_graminis_RSA19.RAST.CDS.3031 or Paenibacillus_graminis_RSA19.RAST.CDS.2721 or Paenibacillus_graminis_RSA19.RAST.CDS.5052

36. CO2 Transporter via Diffusion
   Carbon dioxide [extracellular] <-> Carbon dioxide [cytoplasm]

37. cobalt transport in/out via permease (no H+)
   Co2+ [cytoplasm] <-> Co2+ [extracellular]
   Genes: Paenibacillus_graminis_RSA19.RAST.CDS.566 or Paenibacillus_graminis_RSA19.RAST.CDS.3080

38. Crotono-betaine ABC transport
   ATP [cytoplasm] + crotonobetaine [extracellular] + Water [cytoplasm] -> ADP [cytoplasm] + crotonobetaine [cytoplasm] + proton [cytoplasm] + hydrogenphosphate [cytoplasm]
   Genes: Paenibacillus_graminis_RSA19.RAST.CDS.6561 and Paenibacillus_graminis_RSA19.RAST.CDS.6562 and Paenibacillus_graminis_RSA19.RAST.CDS.6560

39. D-Alanine Transport via Proton Symport
   D-alanine [extracellular] + proton [extracellular] <-> D-alanine [cytoplasm] + proton [cytoplasm]
   Genes: Paenibacillus_graminis_RSA19.RAST.CDS.2095 or Paenibacillus_graminis_RSA19.RAST.CDS.2504 or Paenibacillus_graminis_RSA19.RAST.CDS.4892 or (unknown gene and (Paenibacillus_graminis_RSA19.RAST.CDS.4892 or Paenibacillus_graminis_RSA19.RAST.CDS.2504 or Paenibacillus_graminis_RSA19.RAST.CDS.2095))

40. 2-dehydro-3-deoxy-D-gluconate transport via proton symport, reversible
   2-Dehydro-3-deoxy-D-gluconate [extracellular] + proton [extracellular] <-> 2-Dehydro-3-deoxy-D-gluconate [cytoplasm] + proton [cytoplasm]
   Genes: Paenibacillus_graminis_RSA19.RAST.CDS.3989 or Paenibacillus_graminis_RSA19.RAST.CDS.314

41. Dextrin uptake via ABC transporter
   ATP [cytoplasm] + Dextrin [extracellular] + Water [cytoplasm] -> ADP [cytoplasm] + Dextrin [cytoplasm] + proton [cytoplasm] + hydrogenphosphate [cytoplasm]

42. Deoxyribose transport via ABC system
   ATP [cytoplasm] + 2-deoxy-D-ribose [extracellular] + Water [cytoplasm] -> ADP [cytoplasm] + 2-deoxy-D-ribose [cytoplasm] + proton [cytoplasm] + hydrogenphosphate [cytoplasm]
   Genes: (Paenibacillus_graminis_RSA19.RAST.CDS.6627 or Paenibacillus_graminis_RSA19.RAST.CDS.4909) and (Paenibacillus_graminis_RSA19.RAST.CDS.4908 or Paenibacillus_graminis_RSA19.RAST.CDS.6626 or Paenibacillus_graminis_RSA19.RAST.CDS.4910) and unknown genes

43. d_Serine transport via proton symport
   proton [extracellular] + D-serine [extracellular] <-> proton [cytoplasm] + D-serine [cytoplasm]
   Genes: Paenibacillus_graminis_RSA19.RAST.CDS.2095 or Paenibacillus_graminis_RSA19.RAST.CDS.2504 or Paenibacillus_graminis_RSA19.RAST.CDS.4892

44. ethanesulfonate transport via ABC system
   ATP [cytoplasm] + ethanesulfonate [extracellular] + Water [cytoplasm] -> ADP [cytoplasm] + ethanesulfonate [cytoplasm] + proton [cytoplasm] + hydrogenphosphate [cytoplasm]
   Genes: Paenibacillus_graminis_RSA19.RAST.CDS.2741 and (Paenibacillus_graminis_RSA19.RAST.CDS.3720 or Paenibacillus_graminis_RSA19.RAST.CDS.6507 or Paenibacillus_graminis_RSA19.RAST.CDS.2641) and Paenibacillus_graminis_RSA19.RAST.CDS.3721

45. ethanol reversible transport via proton symport
   Ethanol [extracellular] + proton [extracellular] <-> Ethanol [cytoplasm] + proton [cytoplasm]

46. iron (II) transport via ABC system
   ATP [cytoplasm] + Fe2+ [extracellular] + Water [cytoplasm] -> ADP [cytoplasm] + Fe2+ [cytoplasm] + proton [cytoplasm] + hydrogenphosphate [cytoplasm]
   Genes: Paenibacillus_graminis_RSA19.RAST.CDS.1858 or Paenibacillus_graminis_RSA19.RAST.CDS.2221 or Paenibacillus_graminis_RSA19.RAST.CDS.2222